One subsystem of EMBL GEMs Buchnera aphidicola Cinara pseudotaxifoliae BCipseudotaxifoliae, a genome-scale metabolic model of Buchnera aphidicola Cinara pseudotaxifoliae BCipseudotaxifoliae: 9 reactions and 6 genes.
The model file names no subsystems; reactions are grouped by the subsystem or pathway that their identifiers have in BiGG, VMH, KEGG or MetaCyc, so a group may be only a fragment of its pathway.

reaction | equation | compartment | EC | gene rule | PMID
Acetyl-CoA C-acetyltransferase | 2 Acetyl-CoA ⇌ Acetoacetyl-CoA + CoA | cytosol | 2.3.1.9 | - | -
Acetyl-CoA carboxylase | Acetyl-CoA + ATP + Bicarbonate → ADP + H+ + Malonyl-CoA + Phosphate | cytosol | 6.4.1.2 | - | -
Malonyl-CoA-ACP transacylase | Acyl carrier protein + Malonyl-CoA ⇌ CoA + Malonyl-[acyl-carrier protein] | cytosol | 2.3.1.86 | WP_075474745.1 or (WP_075474745.1 and WP_075474750.1) | -
Fatty acid biosynthesis (n-C12:0) | Acetoacetyl-ACP + 14 H+ + 4 Malonyl-[acyl-carrier protein] + 10 NADPH → 4 Acyl carrier protein + 4 CO2 + Dodecanoyl-ACP (n-C12:0ACP) + 5 H2O + 10 NADP+ | cytosol | - | WP_075474495.1 and WP_075474640.1 and WP_075474748.1 and WP_082253723.1 | -
3-hydroxy-myristoyl-ACP synthesis | Dodecanoyl-ACP (n-C12:0ACP) + 2 H+ + Malonyl-[acyl-carrier protein] + NADPH → (R)-3-Hydroxytetradecanoyl-[acyl-carrier protein] + Acyl carrier protein + CO2 + NADP+ | cytosol | - | WP_075474495.1 and WP_075474748.1 | -
Fatty acid biosynthesis (n-C14:0) | Acetoacetyl-ACP + 17 H+ + 5 Malonyl-[acyl-carrier protein] + 12 NADPH → 5 Acyl carrier protein + 5 CO2 + 6 H2O + Myristoyl-ACP (n-C14:0ACP) + 12 NADP+ | cytosol | - | WP_075474495.1 and WP_075474640.1 and WP_075474748.1 and WP_082253723.1 | -
Fatty acid biosynthesis (n-C16:0) | Acetoacetyl-ACP + 20 H+ + 6 Malonyl-[acyl-carrier protein] + 14 NADPH → 6 Acyl carrier protein + 6 CO2 + 7 H2O + 14 NADP+ + Palmitoyl-ACP (n-C16:0ACP) | cytosol | - | WP_075474495.1 and WP_075474640.1 and WP_075474748.1 and WP_082253723.1 | -
Beta-ketoacyl-ACP synthase | Acetyl-ACP + H+ + Malonyl-[acyl-carrier protein] → Acyl carrier protein + Acetoacetyl-ACP + CO2 | cytosol | 2.3.1.86 | WP_075474495.1 | -
Malonyl-ACP decarboxylase | H+ + Malonyl-[acyl-carrier protein] → Acetyl-ACP + CO2 | cytosol | 4.1.1.87 | WP_075474495.1 | -

Genes: WP_075474495.1, WP_075474640.1, WP_075474748.1, WP_082253723.1, WP_075474745.1, WP_075474750.1

Subsystem: Membrane Lipid Metabolism